A KEGG organism pathway
Organism: Rickettsia prowazekii Dachau (Prokaryotes > Bacteria > Alphaproteobacteria > Rickettsia)
Genes are placed on KEGG's reference pathway by orthology. The organism may not use every step.

Reactions
  L-Leucine <=> 4-Methyl-2-oxopentanoate. L-Leucine + 2-Oxoglutarate <=> 4-Methyl-2-oxopentanoate + L-Glutamate (R01090, EC 2.6.1.42). Catalysed by branched-chain amino acid aminotransferase: MA3_02105.
  Enzyme N6-(dihydrolipoyl)lysine => Enzyme N6-(lipoyl)lysine. Enzyme N6-(dihydrolipoyl)lysine + NAD+ <=> Enzyme N6-(lipoyl)lysine + NADH + H+ (R07618, EC 1.8.1.4). Catalysed by dihydrolipoyl dehydrogenase: MA3_02260, MA3_03940.
  Propanoyl-CoA => (S)-Methylmalonyl-CoA. ATP + Propanoyl-CoA + HCO3- <=> ADP + Orthophosphate + (S)-Methylmalonyl-CoA (R01859, EC 6.4.1.3). Catalysed by propionyl-CoA carboxylase alpha subunit: MA3_03005; propionyl-CoA carboxylase beta subunit: MA3_03010.
  2-Methylbut-2-enoyl-CoA => (2S,3S)-3-Hydroxy-2-methylbutanoyl-CoA. (2S,3S)-3-Hydroxy-2-methylbutanoyl-CoA <=> 2-Methylbut-2-enoyl-CoA + H2O (R04204, EC 4.2.1.17). Catalysed by 3-hydroxyacyl-CoA dehydrogenase / enoyl-CoA hydratase / 3-hydroxybutyryl-CoA epimerase: MA3_02710.
  (2S,3S)-3-Hydroxy-2-methylbutanoyl-CoA <=> 2-Methylacetoacetyl-CoA. (2S,3S)-3-Hydroxy-2-methylbutanoyl-CoA + NAD+ <=> 2-Methylacetoacetyl-CoA + NADH + H+ (R04203, EC 1.1.1.35). Catalysed by 3-hydroxyacyl-CoA dehydrogenase / enoyl-CoA hydratase / 3-hydroxybutyryl-CoA epimerase: MA3_02710.
  Acetyl-CoA <=> Acetoacetyl-CoA. 2 Acetyl-CoA <=> CoA + Acetoacetyl-CoA (R00238, EC 2.3.1.9). Catalysed by acetyl-CoA C-acetyltransferase: MA3_03605.
  2-Methylprop-2-enoyl-CoA => (S)-3-Hydroxyisobutyryl-CoA. 2-Methylprop-2-enoyl-CoA + H2O <=> (S)-3-Hydroxyisobutyryl-CoA (R04224, EC 4.2.1.17). Catalysed by 3-hydroxyacyl-CoA dehydrogenase / enoyl-CoA hydratase / 3-hydroxybutyryl-CoA epimerase: MA3_02710.
  3-Methylcrotonyl-CoA <=> 3-Hydroxyisovaleryl-CoA. 3-Hydroxyisovaleryl-CoA <=> 3-Methylcrotonyl-CoA + H2O (R04137, EC 4.2.1.17). Catalysed by 3-hydroxyacyl-CoA dehydrogenase / enoyl-CoA hydratase / 3-hydroxybutyryl-CoA epimerase: MA3_02710.
  L-Valine <=> 3-Methyl-2-oxobutanoic acid. L-Valine + 2-Oxoglutarate <=> 3-Methyl-2-oxobutanoic acid + L-Glutamate (R01214, EC 2.6.1.42). Catalysed by branched-chain amino acid aminotransferase: MA3_02105.
  L-Isoleucine <=> (S)-3-Methyl-2-oxopentanoic acid. L-Isoleucine + 2-Oxoglutarate <=> (S)-3-Methyl-2-oxopentanoic acid + L-Glutamate (R02199, EC 2.6.1.42). Catalysed by branched-chain amino acid aminotransferase: MA3_02105.

Compounds on the reference map, across all species
Acetyl-CoA; Thiamin diphosphate; Succinyl-CoA; Propanoyl-CoA; L-Leucine; 3-Methyl-2-oxobutanoic acid; Acetoacetate; L-Valine; 4-Methyl-2-oxopentanoate; Acetoacetyl-CoA; 2-Methyl-3-oxopropanoate; (S)-3-Hydroxy-3-methylglutaryl-CoA; L-Isoleucine; 2-Methylpropanoyl-CoA; (S)-3-Methyl-2-oxopentanoic acid; (S)-Methylmalonyl-CoA; (R)-3-Amino-2-methylpropanoate; (R)-Methylmalonyl-CoA; Methylmalonate; 3-Methylbutanoyl-CoA; 3-Methylcrotonyl-CoA; 3-Methylglutaconyl-CoA; L-3-Aminoisobutanoate; 2-Methylacetoacetyl-CoA; 2-Methylbut-2-enoyl-CoA; 2-Methylprop-2-enoyl-CoA; (2S,3S)-3-Hydroxy-2-methylbutanoyl-CoA; Branched chain fatty acid; 3-Hydroxyisovaleryl-CoA; (S)-3-Hydroxyisobutyryl-CoA; (S)-3-Hydroxyisobutyrate; (S)-Methylmalonate semialdehyde; Enzyme N6-(lipoyl)lysine; Enzyme N6-(dihydrolipoyl)lysine; 3-Methyl-1-hydroxybutyl-ThPP; [Dihydrolipoyllysine-residue (2-methylpropanoyl)transferase] S-(3-methylbutanoyl)dihydrolipoyllysine; 2-Methyl-1-hydroxypropyl-ThPP; [Dihydrolipoyllysine-residue (2-methylpropanoyl)transferase] S-(2-methylpropanoyl)dihydrolipoyllysine; 2-Methyl-1-hydroxybutyl-ThPP; [Dihydrolipoyllysine-residue (2-methylpropanoyl)transferase] S-(2-methylbutanoyl)dihydrolipoyllysine; (S)-2-Methylbutanoyl-CoA; 3-Hydroxyisovalerate

This pathway is Valine, leucine and isoleucine degradation - Rickettsia prowazekii Dachau.
KEGG pathway rpz00280
Class: Metabolism > Amino acid metabolism

Related pathways
  Citrate cycle (TCA cycle); Pyrimidine metabolism; Valine, leucine and isoleucine biosynthesis; Propanoate metabolism; Terpenoid backbone biosynthesis
